Pathway: Cobalamin transport and metabolism - Amphritea japonica
KEGG pathway ajp04980
Organism: Amphritea japonica (Prokaryotes > Bacteria > other Gammaproteobacteria > Amphritea)
Genes are placed on KEGG's reference pathway by orthology. The organism may not use every step.
Class: Organismal Systems > Digestive system

[Interactions and regulation (reference wiring, genes placed by orthology)]
  Key: -> activation, -| inhibition, => induced expression, =| repressed expression, --- binding, -+- dissociation, ..> indirect effect, -/- lost interaction, ... state change.
  cobO -> Cob(II)alamin (binding/association)

[Genes]
  cobO (AMJAP_2668): cob(I)alamin adenosyltransferase [K00798; EC 2.5.1.17]
  metH (AMJAP_1676): 5-methyltetrahydrofolate--homocysteine methyltransferase [K00548; EC 2.1.1.13]
